Organism: Sellimonas intestinalis. Proteins placed by automatic annotation (unreviewed entries).

Sub-pathway: D-glyceraldehyde 3-phosphate and acetaldehyde from 2-deoxy-alpha-D-ribose 1-phosphate
Step 2 of 2: deoxyribose-phosphate aldolase (EC 4.1.2.4). Genes: deoC (DW016_03750, A0A3E3K506)
  2-deoxy-D-ribose 5-phosphate = D-glyceraldehyde 3-phosphate + acetaldehyde [RHEA:12821]

Pathway: 2-deoxy-D-ribose 1-phosphate degradation (carbohydrate degradation) in Sellimonas intestinalis.
